Nitrogen metabolism - Dietzia lutea
KEGG pathway dlu00910
Organism: Dietzia lutea (Prokaryotes > Bacteria > Actinomycetota > Dietzia)
Derived from the reference map by orthology, which does not show that the pathway is active here.
Class: Metabolism > Energy metabolism

[Assimilatory nitrate reduction, nitrate => ammonia (module M00531, partly present)]
1) Nitrate <=> Nitrite. Nitrite + Acceptor + H2O <=> Nitrate + Reduced acceptor (R00798, EC 1.7.99.-). Catalysed by assimilatory nitrate reductase electron transfer subunit: A6035_04180; assimilatory nitrate reductase catalytic subunit: A6035_04175.
2) Nitrite => Ammonia. Ammonia + 3 NAD+ + 2 H2O <=> Nitrite + 3 NADH + 3 H+ (R00787, EC 1.7.1.15). Catalysed by nitrite reductase (NADH) large subunit: A6035_04195; nitrite reductase (NADH) small subunit: A6035_04190.

[Further reactions]
* Ammonia => L-Glutamine. ATP + L-Glutamate + Ammonia <=> ADP + Orthophosphate + L-Glutamine (R00253, EC 6.3.1.2). Catalysed by glutamine synthetase: A6035_00305, A6035_00640, A6035_02455, A6035_06135, A6035_06170.
* L-Glutamate <=> Ammonia. L-Glutamate + NAD+ + H2O <=> 2-Oxoglutarate + Ammonia + NADH + H+ (R00243, EC 1.4.1.3). Catalysed by glutamate dehydrogenase (NAD(P)+): A6035_03295.
* L-Glutamate <=> Ammonia. L-Glutamate + NADP+ + H2O <=> 2-Oxoglutarate + Ammonia + NADPH + H+ (R00248, EC 1.4.1.13, 1.4.1.3, 1.4.1.4). Catalysed by glutamate dehydrogenase (NAD(P)+): A6035_03295; glutamate dehydrogenase (NADP+): A6035_14435; glutamate synthase (NADPH) large chain: A6035_01495; glutamate synthase (NADPH) small chain: gltD (A6035_01500).
* L-Glutamine => L-Glutamate. 2 L-Glutamate + NADP+ <=> L-Glutamine + 2-Oxoglutarate + NADPH + H+ (R00114, EC 1.4.1.13). Catalysed by glutamate synthase (NADPH) large chain: A6035_01495; glutamate synthase (NADPH) small chain: gltD.
* CO2 => HCO3-. HCO3- + H+ <=> CO2 + H2O (R10092, EC 4.2.1.1). Catalysed by carbonic anhydrase: A6035_03155, A6035_05680.
* HCO3- + Cyanate => Carbamate. Cyanate + H+ + HCO3- <=> CO2 + Carbamate (R03546, EC 4.2.1.104). Catalysed by cyanate lyase: A6035_13215.
* 2-Nitropropane => Nitrite. Ethylnitronate + Oxygen + Reduced FMN <=> Acetaldehyde + Nitrite + FMN + H2O (R00025, EC 1.13.12.16). Catalysed by nitronate monooxygenase: A6035_01975, A6035_14940.
* Formamide => Ammonia + Formate. Formamide + H2O <=> Formate + Ammonia (R00524, EC 3.5.1.49). Catalysed by formamidase: A6035_16300.

[Other genes on the map]
* A6035_04170: MFS transporter [K02575]
